Organism: Stenotrophomonas daejeonensis. Proteins placed by automatic annotation (unreviewed entries).

Sub-pathway: (R)-pantoate from 3-methyl-2-oxobutanoate
Step 1 of 2: 3-methyl-2-oxobutanoate hydroxymethyltransferase (EC 2.1.2.11). Genes: panB (ABB34_03415, A0A0R0E1K4)
  (6R)-5,10-methylene-5,6,7,8-tetrahydrofolate + 3-methyl-2-oxobutanoate + H2O = 2-dehydropantoate + (6S)-5,6,7,8-tetrahydrofolate [RHEA:11824]
Step 2 of 2: 2-dehydropantoate 2-reductase (EC 1.1.1.169). Genes: ABB34_04710 (A0A0R0DZC2)
  (R)-pantoate + NADP(+) = 2-dehydropantoate + NADPH + H(+) [RHEA:16233]

Sub-pathway: beta-alanine from L-aspartate
Step 1 of 1: aspartate 1-decarboxylase (EC 4.1.1.11). Genes: panD (ABB34_03405, A0A0R0EC82)
  L-aspartate + H(+) = beta-alanine + CO2 [RHEA:19497]

Sub-pathway: (R)-pantothenate from (R)-pantoate and beta-alanine
Step 1 of 1: pantoate--beta-alanine ligase (AMP-forming) (EC 6.3.2.1). Genes: panC (ABB34_03410, A0A0R0E064)
  (R)-pantoate + beta-alanine + ATP = (R)-pantothenate + AMP + diphosphate + H(+) [RHEA:10912]

Pathway: (R)-pantothenate biosynthesis (cofactor biosynthesis) in Stenotrophomonas daejeonensis.
